One subsystem of EMBL GEMs Pediococcus damnosus TMW 2 1535, a genome-scale metabolic model of Pediococcus damnosus TMW 2 1535: 5 reactions and 5 genes.
The model file names no subsystems; reactions are grouped by the subsystem or pathway that their identifiers have in BiGG, VMH, KEGG or MetaCyc, so a group may be only a fragment of its pathway.

- H2O + (R)-S-Lactoylglutathione => Reduced glutathione + H+ + D-Lactate in the cytosol. Hydroxyacylglutathione hydrolase (EC 3.1.2.6), encoded by WP_052694482.1.
- H+ + D-Lactaldehyde + NADH <=> (R)-Propane-1,2-diol + NAD+ in the cytosol. Lacaldehyde reductase (R-propane-1,2-diol forming) (EC 1.1.1.77), no gene assigned.
- Dihydroxyacetone phosphate => Methylglyoxal + Phosphate in the cytosol. Methylglyoxal synthase (EC 4.2.3.3), encoded by WP_056986160.1 (can also be spontaneous).
- H+ + Methylglyoxal + NADPH => Acetol + NADP+ in the cytosol. Aldose reductase (methylglyoxal) (EC 1.1.1.-), encoded by ADU73_RS01945 or WP_056986368.1.
- H+ + Methylglyoxal + NADPH => L-Lactaldehyde + NADP+ in the cytosol. L-Lactaldehyde:NADP+ 1-oxidoreductase (EC 1.2.1.49), encoded by ADU73_RS01750.

Genes: ADU73_RS01945, WP_056986368.1, WP_052694482.1, ADU73_RS01750, WP_056986160.1

Subsystem: Methylglyoxal Metabolism